A KEGG organism pathway
Organism: Proteus appendicitidis (Prokaryotes > Bacteria > Enterobacteria > Proteus)
Projected from a reference pathway through KEGG orthologs, so not all of it need apply to this organism.
Only part of this genome's gene assignments is listed here.

[Genes]
QQS39_01990: fimbrial protein [K07345]
sctE (QQS39_16530): invasin B [K13285]
QQS39_16515: IpaD/SipD/SspD family type III secretion system needle tip protein [K13287]
QQS39_16520: IpaD/SipD/SspD family type III secretion system needle tip protein [K13287]
sctI (QQS39_16615): type III secretion system protein [K22487]

This pathway is Shigellosis - Proteus appendicitidis.
KEGG pathway papp05131
Class: Human Diseases > Infectious disease: bacterial
